Fatty acid synthesis in Marinitoga hydrogenitolerans DSM 16785
Subsystem of EMBL GEMs Marinitoga hydrogenitolerans DSM 16785, a genome-scale metabolic model of Marinitoga hydrogenitolerans DSM 16785. It holds 9 reactions and 5 genes.
The model file names no subsystems; reactions are grouped by the subsystem or pathway that their identifiers have in BiGG, VMH, KEGG or MetaCyc, so a group may be only a fragment of its pathway.

1. Fatty acid biosynthesis (n-C10:0)
   Acetoacetyl-ACP + 11 H+ + 3 Malonyl-[acyl-carrier protein] + 8 NADPH → 3 Acyl carrier protein + 3 CO2 + Decanoyl-ACP (n-C10:0ACP) + 4 H2O + 8 NADP+  (cytosol)
   Genes: WP_072862191.1 and WP_072862198.1 and WP_072862200.1 and WP_072862412.1 and WP_072865623.1

2. Fatty acid biosynthesis (n-C12:0)
   Decanoyl-ACP (n-C10:0ACP) + 3 H+ + Malonyl-[acyl-carrier protein] + 2 NADPH → Acyl carrier protein + CO2 + Dodecanoyl-ACP (n-C12:0ACP) + H2O + 2 NADP+  (cytosol)
   Genes: WP_072862191.1 and WP_072862198.1 and WP_072862200.1 and WP_072862412.1 and WP_072865623.1

3. Fatty acid biosynthesis (n-C14:0)
   Dodecanoyl-ACP (n-C12:0ACP) + 3 H+ + Malonyl-[acyl-carrier protein] + 2 NADPH → Acyl carrier protein + CO2 + H2O + Myristoyl-ACP (n-C14:0ACP) + 2 NADP+  (cytosol)
   Genes: WP_072862191.1 and WP_072862198.1 and WP_072862200.1 and WP_072862412.1 and WP_072865623.1

4. Fatty acid biosynthesis (n-C16:0)
   3 H+ + Malonyl-[acyl-carrier protein] + Myristoyl-ACP (n-C14:0ACP) + 2 NADPH → Acyl carrier protein + CO2 + H2O + 2 NADP+ + Palmitoyl-ACP (n-C16:0ACP)  (cytosol)
   Genes: WP_072862191.1 and WP_072862198.1 and WP_072862200.1 and WP_072862412.1 and WP_072865623.1

5. Fatty acid biosynthesis (n-C18:0)
   3 H+ + Malonyl-[acyl-carrier protein] + 2 NADPH + Palmitoyl-ACP (n-C16:0ACP) → Acyl carrier protein + CO2 + H2O + 2 NADP+ + Octadecanoyl-ACP (n-C18:0ACP)  (cytosol)
   Genes: WP_072862191.1 and WP_072862198.1 and WP_072862200.1 and WP_072862412.1 and WP_072865623.1

6. Fatty acid biosynthesis (n-C20:0)
   3 H+ + Malonyl-[acyl-carrier protein] + 2 NADPH + Octadecanoyl-ACP (n-C18:0ACP) → Acyl carrier protein + CO2 + H2O + 2 NADP+ + Eicosanoyl-ACP (n-C20:0)  (cytosol)
   Genes: WP_072862191.1 and WP_072862198.1 and WP_072862200.1 and WP_072862412.1 and WP_072865623.1

7. Fatty acid biosynthesis (n-C18:1)
   2 H+ + Malonyl-[acyl-carrier protein] + NADPH + Palmitoyl-ACP (n-C16:0ACP) → Acyl carrier protein + CO2 + H2O + NADP+ + Cis-octadec-11-enoyl-[acyl-carrier protein] (n-C18:1)  (cytosol)
   Genes: WP_072862191.1 and WP_072862198.1 and WP_072862200.1 and WP_072862412.1 and WP_072865623.1

8. Fatty acid biosynthesis (n-C16:1)
   2 H+ + Malonyl-[acyl-carrier protein] + Myristoyl-ACP (n-C14:0ACP) + NADPH → Acyl carrier protein + CO2 + H2O + Cis-hexadec-9-enoyl-[acyl-carrier protein] (n-C16:1) + NADP+  (cytosol)
   Genes: WP_072862191.1 and WP_072862198.1 and WP_072862200.1 and WP_072862412.1 and WP_072865623.1

9. Fatty acid biosynthesis (n-C14:1)
   Dodecanoyl-ACP (n-C12:0ACP) + 2 H+ + Malonyl-[acyl-carrier protein] + NADPH → Acyl carrier protein + CO2 + H2O + NADP+ + Cis-tetradec-7-enoyl-[acyl-carrier protein] (n-C14:1)  (cytosol)
   Genes: WP_072862191.1 and WP_072862198.1 and WP_072862200.1 and WP_072862412.1 and WP_072865623.1

Genes: WP_072862191.1, WP_072862198.1, WP_072862200.1, WP_072862412.1, WP_072865623.1